water transport pathway
Chlorocebus sabaeus, Rat Genome Database Pathway Ontology annotations

The pathways by which water flows into and out of the cell and into and out of sub-cellular compartments for multi-cellular organisms, mediated by members of the aquaporin family of water channels (WCP). The 13 members identified in mammals are grouped into three subfamilies: aquaporins, selective for water; aquaglyceroporins, permeable to both water and small molecules; superaquaporins, the sub-cellular aquaporins. WCPs belong to the superfamily of major intrinsic proteins (MIPs).

Identifier: PW:0000419
Parent terms: is a transport pathway
Evidence codes: ISO sequence orthology

Genes annotated directly (9):
- AQP7 (aquaporin 7): ISO PMID:19096774
- AQP4 (aquaporin 4): ISO PMID:19096774
- AQP9 (aquaporin 9): ISO PMID:19096774
- AQP10 (aquaporin 10): ISO PMID:19096774
- AQP1 (aquaporin 1 (Colton blood group)): ISO PMID:19096774
- AQP2 (aquaporin 2): ISO PMID:19096774
- AQP3 (aquaporin 3 (Gill blood group)): ISO PMID:19096774
- AQP5 (aquaporin 5): ISO PMID:19096774
- AQP6 (aquaporin 6): ISO PMID:19096774
